L-proline biosynthesis in Mycolicibacterium aurum

Class: Amino-acid biosynthesis. Proteins placed by automatic annotation (unreviewed entries).

Sub-pathway: L-glutamate 5-semialdehyde from L-glutamate
Step 1 of 2: glutamate 5-kinase (EC 2.7.2.11). Genes: proB (NCTC10437_03722, A0A3S5EJQ7)
  L-glutamate + ATP = L-glutamyl 5-phosphate + ADP [RHEA:14877]
Step 2 of 2: glutamate-5-semialdehyde dehydrogenase (EC 1.2.1.41). Genes: proA (NCTC10437_03712, A0A3S4TZL9)
  L-glutamate 5-semialdehyde + phosphate + NADP(+) = L-glutamyl 5-phosphate + NADPH + H(+) [RHEA:19541]

Sub-pathway: L-proline from L-glutamate 5-semialdehyde
Step 1 of 1: pyrroline-5-carboxylate reductase (EC 1.5.1.2). Genes: proC (NCTC10437_00697, A0A448IGI9)
  L-proline + NADP(+) = (S)-1-pyrroline-5-carboxylate + NADPH + 2 H(+) [RHEA:14109]
  L-proline + NAD(+) = (S)-1-pyrroline-5-carboxylate + NADH + 2 H(+) [RHEA:14105]

Not placed at a step:
Other members. Genes: rocD2 (NCTC10437_01069, A0A3S4RTC4)
